AMP biosynthesis via de novo pathway in Photobacterium damselae subsp. damselae CIP 102761

Class: Purine metabolism. Proteins placed by automatic annotation (unreviewed entries).

Sub-pathway: AMP from IMP
Step 1 of 2: adenylosuccinate synthase (EC 6.3.4.4). Genes: purA (VDA_003030, D0Z0G6), purA (VDA_001041, D0Z3P0)
  IMP + L-aspartate + GTP = N(6)-(1,2-dicarboxyethyl)-AMP + GDP + phosphate + 2 H(+) [RHEA:15753]
Step 2 of 2: adenylosuccinate lyase (EC 4.3.2.2). Genes: VDA_001642 (D0YXA2)
  N(6)-(1,2-dicarboxyethyl)-AMP = fumarate + AMP [RHEA:16853]
  (2S)-2-[5-amino-1-(5-phospho-beta-D-ribosyl)imidazole-4-carboxamido]succinate = 5-amino-1-(5-phospho-beta-D-ribosyl)imidazole-4-carboxamide + fumarate [RHEA:23920]
